Thiamine metabolism - Candidatus Reidiella endopervernicosa
KEGG pathway rev00730
Organism: Candidatus Reidiella endopervernicosa (Prokaryotes > Bacteria > other Gammaproteobacteria > Reidiella)
The steps and any description are KEGG's general ones. This genome's genes are matched to them by orthology.
Class: Metabolism > Metabolism of cofactors and vitamins

Thiamine biosynthesis, prokaryotes, AIR (+ DXP/glycine) => TMP/TPP (module M00895, partly present)
(1) Sulfur-carrier protein => Adenylyl-[sulfur-carrier protein]. Reaction R07459. No gene is listed for this step.
(2) Adenylyl-[sulfur-carrier protein] => Thiocarboxy-[sulfur-carrier protein]. Reaction R07461. No gene is listed for this step.
(3) New starting compound: Glycine => Iminoglycine. Glycine + Oxygen <=> Iminoglycine + Hydrogen peroxide (R07463, EC 1.4.3.19). Catalysed by glycine oxidase: HUE57_01430, thiO (HUE57_16520).
(4) 1-Deoxy-D-xylulose 5-phosphate + Iminoglycine + Thiocarboxy-[sulfur-carrier protein] => 2-[(2R,5Z)-2-Carboxy-4-methylthiazol-5(2H)-ylidene]ethyl phosphate. 1-Deoxy-D-xylulose 5-phosphate + Iminoglycine + Thiocarboxy-[sulfur-carrier protein] <=> 2-[(2R,5Z)-2-Carboxy-4-methylthiazol-5(2H)-ylidene]ethyl phosphate + Sulfur-carrier protein + 2 H2O (R10247, EC 2.8.1.10). Catalysed by thiazole synthase: HUE57_05880.
(5) 2-[(2R,5Z)-2-Carboxy-4-methylthiazol-5(2H)-ylidene]ethyl phosphate => 2-(2-Carboxy-4-methylthiazol-5-yl)ethyl phosphate. Reaction R09977. No gene is listed for this step.
(6) New starting compound: Aminoimidazole ribotide => 4-Amino-2-methyl-5-(phosphooxymethyl)pyrimidine. Aminoimidazole ribotide + S-Adenosyl-L-methionine <=> 4-Amino-2-methyl-5-(phosphooxymethyl)pyrimidine + 5'-Deoxyadenosine + L-Methionine + Formate + CO (R03472, EC 4.1.99.17). Catalysed by phosphomethylpyrimidine synthase: thiC (HUE57_17600).
(7) 4-Amino-2-methyl-5-(phosphooxymethyl)pyrimidine => 4-Amino-5-hydroxymethyl-2-methylpyrimidine diphosphate. ATP + 4-Amino-2-methyl-5-(phosphooxymethyl)pyrimidine <=> ADP + 4-Amino-5-hydroxymethyl-2-methylpyrimidine diphosphate (R04509, EC 2.7.4.7). Catalysed by hydroxymethylpyrimidine/phosphomethylpyrimidine kinase: HUE57_06850.
(8) 4-Amino-5-hydroxymethyl-2-methylpyrimidine diphosphate + 2-(2-Carboxy-4-methylthiazol-5-yl)ethyl phosphate => Thiamin monophosphate. 4-Amino-5-hydroxymethyl-2-methylpyrimidine diphosphate + 2-(2-Carboxy-4-methylthiazol-5-yl)ethyl phosphate <=> Thiamin monophosphate + Diphosphate + CO2 (R10712, EC 2.5.1.3). Catalysed by thiamine-phosphate pyrophosphorylase: HUE57_06845.
(9) Thiamin monophosphate => Thiamin diphosphate. ATP + Thiamin monophosphate <=> ADP + Thiamin diphosphate (R00617, EC 2.7.4.16). Catalysed by thiamine-monophosphate kinase: thiL (HUE57_14925).

Thiamine salvage pathway, HMP/HET => TMP (module M00899, partly present)
(1) 5-(2-Hydroxyethyl)-4-methylthiazole => 4-Methyl-5-(2-phosphooxyethyl)thiazole. Reaction R04448. No gene is listed for this step.
(2) New starting compound: 4-Amino-5-hydroxymethyl-2-methylpyrimidine => 4-Amino-2-methyl-5-(phosphooxymethyl)pyrimidine. ATP + 4-Amino-5-hydroxymethyl-2-methylpyrimidine <=> ADP + 4-Amino-2-methyl-5-(phosphooxymethyl)pyrimidine (R03471, EC 2.7.1.49). Catalysed by hydroxymethylpyrimidine/phosphomethylpyrimidine kinase: HUE57_06850.
(3) 4-Amino-2-methyl-5-(phosphooxymethyl)pyrimidine => 4-Amino-5-hydroxymethyl-2-methylpyrimidine diphosphate. Reaction R04509 (HUE57_06850), as in step 7 of module M00895.
(4) 4-Amino-5-hydroxymethyl-2-methylpyrimidine diphosphate + 4-Methyl-5-(2-phosphooxyethyl)thiazole => Thiamin monophosphate. 4-Amino-5-hydroxymethyl-2-methylpyrimidine diphosphate + 4-Methyl-5-(2-phosphooxyethyl)thiazole <=> Diphosphate + Thiamin monophosphate (R03223, EC 2.5.1.3). Catalysed by thiamine-phosphate pyrophosphorylase: HUE57_06845.

Further reactions
* Thiamin monophosphate => Thiamine. Thiamin monophosphate + H2O <=> Thiamine + Orthophosphate (R02135, EC 3.1.3.100). Catalysed by ribosome biogenesis GTPase / thiamine phosphate phosphatase: rsgA (HUE57_02890), rsgA (HUE57_13200).
* Thiamin diphosphate => Thiamin monophosphate. Thiamin diphosphate + H2O <=> Thiamin monophosphate + Orthophosphate (R00615, EC 3.6.1.-). Catalysed by ribosome biogenesis GTPase / thiamine phosphate phosphatase: rsgA.
* Thiamin diphosphate => Thiamin triphosphate. Thiamin diphosphate + ADP <=> Thiamin triphosphate + AMP (R11319, EC 2.7.4.3). Catalysed by adenylate kinase: adk (HUE57_08395), HUE57_17800, HUE57_18005.
* D-Glyceraldehyde 3-phosphate + Pyruvate => 1-Deoxy-D-xylulose 5-phosphate. Pyruvate + D-Glyceraldehyde 3-phosphate <=> 1-Deoxy-D-xylulose 5-phosphate + CO2 (R05636, EC 2.2.1.7). Catalysed by 1-deoxy-D-xylulose-5-phosphate synthase: dxs (HUE57_14880).
* [Enzyme]-cysteine + L-Cysteine => [Enzyme]-S-sulfanylcysteine. [Enzyme]-cysteine + L-Cysteine <=> [Enzyme]-S-sulfanylcysteine + L-Alanine (R07460, EC 2.8.1.7). Catalysed by cysteine desulfurase: HUE57_13850, HUE57_13855.
